Glycerol degradation via glycerol kinase pathway in Celeribacter baekdonensis B30

Class: Polyol metabolism. Proteins placed by automatic annotation (unreviewed entries).

Sub-pathway: sn-glycerol 3-phosphate from glycerol
Step 1 of 1: glycerol kinase (EC 2.7.1.30). Genes: glpK (B30_15888, K2JF68), glpK (B30_08978, K2K319)
  glycerol + ATP = sn-glycerol 3-phosphate + ADP + H(+) [RHEA:21644]
